# Homologous recombination - Salarchaeum sp. JOR-1
KEGG pathway salr03440
Organism: Salarchaeum sp. JOR-1 (Prokaryotes > Archaea > Methanobacteriota > Salarchaeum)
Derived from the reference map by orthology, which does not show that the pathway is active here.
Class: Genetic Information Processing > Replication and repair

Homologous recombination (HR) is essential for the accurate repair of DNA double-strand breaks (DSBs), potentially lethal lesions. HR takes place in the late S-G2 phase of the cell cycle and involves the generation of a single-stranded region of DNA, followed by strand invasion, formation of a Holliday junction, DNA synthesis using the intact strand as a template, branch migration and resolution. It is investigated that RecA/Rad51 family proteins play a central role. The breast cancer susceptibility protein Brca2 and the RecQ helicase BLM (Bloom syndrome mutated) are tumor suppressors that maintain genome integrity, at least in part, through HR.

## Genes
FQU85_05015: DHH family phosphoesterase [K07462; EC 3.1.-.-]
FQU85_02950: single-stranded DNA binding protein [K07466]
